CDP-diacylglycerol biosynthesis in Macrococcus lamae

Class: Phospholipid metabolism. Proteins placed by automatic annotation (unreviewed entries).

Sub-pathway: CDP-diacylglycerol from sn-glycerol 3-phosphate
Step 3 of 3: phosphatidate cytidylyltransferase (EC 2.7.7.41). Genes: ERX29_05760 (A0A4R6BUW8)
  a 1,2-diacyl-sn-glycero-3-phosphate + CTP + H(+) = a CDP-1,2-diacyl-sn-glycerol + diphosphate [RHEA:16229]
